A KEGG organism pathway
Organism: Listeria welshimeri (Prokaryotes > Bacteria > Bacilli > Listeria)
Derived from the reference map by orthology, which does not show that the pathway is active here.

Genes:
- rpoB (lwe0227): DNA-directed RNA polymerase beta subunit [K03043; EC 2.7.7.6]
- rpoC (lwe0228): RNA polymerase beta subunit [K03046; EC 2.7.7.6]
- rpoA (lwe2556): DNA-directed RNA polymerase, alpha subunit [K03040; EC 2.7.7.6]
- rpoZ (lwe1845): DNA-directed RNA polymerase, omega subunit [K03060; EC 2.7.7.6]
- rpoE (lwe2510): DNA-directed RNA polymerase, delta subunit [K03048]

The pathway described above: RNA polymerase - Listeria welshimeri
KEGG pathway lwe03020
Class: Genetic Information Processing > Transcription
